A KEGG organism pathway
Organism: Roseobacter denitrificans (Prokaryotes > Bacteria > Alphaproteobacteria > Roseobacter)
The steps and any description are KEGG's general ones. This genome's genes are matched to them by orthology.

Reaction sequence 1 (genes listed for only part of it)
(1) UDP-N-acetyl-alpha-D-glucosamine => UDP-3-O-(3-hydroxytetradecanoyl)-N-acetylglucosamine. (3R)-3-Hydroxytetradecanoyl-[acyl-carrier protein] + UDP-N-acetyl-alpha-D-glucosamine <=> Acyl-carrier protein + UDP-3-O-(3-hydroxytetradecanoyl)-N-acetylglucosamine (R04567, EC 2.3.1.129). Catalysed by UDP-N-acetylglucosamine acyltransferase: lpxA (RD1_2596).
(2) UDP-3-O-(3-hydroxytetradecanoyl)-N-acetylglucosamine => UDP-3-O-(3-hydroxytetradecanoyl)-D-glucosamine. UDP-3-O-(3-hydroxytetradecanoyl)-N-acetylglucosamine + H2O <=> UDP-3-O-(3-hydroxytetradecanoyl)-D-glucosamine + Acetate (R04587, EC 3.5.1.108). Catalysed by UDP-3-O-[3-hydroxymyristoyl] N-acetylglucosamine deacetylase: lpxC (RD1_3346).
(3) UDP-3-O-(3-hydroxytetradecanoyl)-D-glucosamine => UDP-2,3-bis(3-hydroxytetradecanoyl)glucosamine. UDP-3-O-(3-hydroxytetradecanoyl)-D-glucosamine + (3R)-3-Hydroxytetradecanoyl-[acyl-carrier protein] <=> UDP-2,3-bis(3-hydroxytetradecanoyl)glucosamine + Acyl-carrier protein (R04550, EC 2.3.1.191). Catalysed by UDP-3-O-[3-hydroxymyristoyl] glucosamine N-acyltransferase: lpxD (RD1_2620).
(4) UDP-2,3-bis(3-hydroxytetradecanoyl)glucosamine => Lipid X. UDP-2,3-bis(3-hydroxytetradecanoyl)glucosamine + H2O <=> UMP + Lipid X (R04549, EC 3.6.1.54). Catalysed by UDP-2,3-diacylglucosamine hydrolase: RD1_2597.
(5) UDP-2,3-bis(3-hydroxytetradecanoyl)glucosamine + Lipid X => Lipid A disaccharide. UDP-2,3-bis(3-hydroxytetradecanoyl)glucosamine + Lipid X <=> UDP + Lipid A disaccharide (R04606, EC 2.4.1.182). Catalysed by lipid-A-disaccharide synthase: lpxB (RD1_2598).
(6) Lipid A disaccharide => 2,3,2'3'-Tetrakis(3-hydroxytetradecanoyl)-D-glucosaminyl-1,6-beta-D-glucosamine 1,4'-bisphosphate. ATP + Lipid A disaccharide <=> ADP + 2,3,2'3'-Tetrakis(3-hydroxytetradecanoyl)-D-glucosaminyl-1,6-beta-D-glucosamine 1,4'-bisphosphate (R04657, EC 2.7.1.130). Catalysed by tetraacyldisaccharide 4'-kinase: lpxK (RD1_0294).
(7) 2,3,2'3'-Tetrakis(3-hydroxytetradecanoyl)-D-glucosaminyl-1,6-beta-D-glucosamine 1,4'-bisphosphate => 3-Deoxy-D-manno-octulosonyl-lipid IV(A). 2,3,2'3'-Tetrakis(3-hydroxytetradecanoyl)-D-glucosaminyl-1,6-beta-D-glucosamine 1,4'-bisphosphate + CMP-3-deoxy-D-manno-octulosonate <=> 3-Deoxy-D-manno-octulosonyl-lipid IV(A) + CMP (R04658, EC 2.4.99.12). Catalysed by 3-deoxy-D-manno-octulosonic-acid transferase: RD1_0293, kdtA (RD1_3308).
(8) 3-Deoxy-D-manno-octulosonyl-lipid IV(A) => KDO2-lipid IVA. 3-Deoxy-D-manno-octulosonyl-lipid IV(A) + CMP-3-deoxy-D-manno-octulosonate <=> KDO2-lipid IVA + CMP (R05074, EC 2.4.99.13). Catalysed by 3-deoxy-D-manno-octulosonic-acid transferase: RD1_0293, kdtA.
(9) KDO2-lipid IVA => Lauroyl-KDO2-lipid IV(A). Dodecanoyl-[acyl-carrier protein] + KDO2-lipid IVA <=> Lauroyl-KDO2-lipid IV(A) + Acyl-carrier protein (R05146, EC 2.3.1.241). Catalysed by Kdo2-lipid IVA lauroyltransferase/acyltransferase: RD1_2557.
(10) Lauroyl-KDO2-lipid IV(A) => KDO2-lipid A. Reaction R05075. No gene is listed for this step.

Further reactions
Lipid IVB => Deacyl-lipid IVB. Lipid IVB + H2O <=> Deacyl-lipid IVB + (R)-3-Hydroxymyristic acid (R12198, EC 3.1.1.-). Catalysed by lipid A 3-O-deacylase: RD1_2357.
2,3,2'3'-Tetrakis(3-hydroxytetradecanoyl)-D-glucosaminyl-1,6-beta-D-glucosamine 1,4'-bisphosphate => Deacyl-lipid IVA. 2,3,2'3'-Tetrakis(3-hydroxytetradecanoyl)-D-glucosaminyl-1,6-beta-D-glucosamine 1,4'-bisphosphate + H2O <=> Deacyl-lipid IVA + (R)-3-Hydroxymyristic acid (R12199, EC 3.1.1.-). Catalysed by lipid A 3-O-deacylase: RD1_2357.
Octadecanoyl-[acyl-carrier protein] + H. pylori KDO2-lipid IVA <=> Stearoyl-KDO2-lipid IVA + Acyl-carrier protein (R12193, EC 2.3.1.-). Catalysed by Kdo2-lipid IVA lauroyltransferase/acyltransferase: RD1_2557.
3-Deoxy-D-manno-octulosonyl-lipid IV(A) + CMP-3-deoxy-D-manno-octulosonate <=> Di[3-deoxy-D-manno-octulosonyl]-lipid IV(A) + CMP (R06285, EC 2.4.99.13). Catalysed by 3-deoxy-D-manno-octulosonic-acid transferase: RD1_0293, kdtA.

Compounds on the reference map, across all species
UDP-N-acetyl-alpha-D-glucosamine; Acyl-carrier protein; 3-Deoxy-D-manno-octulosonate; Octadecanoyl-[acyl-carrier protein]; CMP-3-deoxy-D-manno-octulosonate; UDP-2,3-bis(3-hydroxytetradecanoyl)glucosamine; UDP-3-O-(3-hydroxytetradecanoyl)-N-acetylglucosamine; Lipid X; 2,3,2'3'-Tetrakis(3-hydroxytetradecanoyl)-D-glucosaminyl-1,6-beta-D-glucosamine 1,4'-bisphosphate; Lipid A disaccharide; Dodecanoyl-[acyl-carrier protein]; Tetradecanoyl-[acp]; UDP-3-O-(3-hydroxytetradecanoyl)-D-glucosamine; 3-Deoxy-D-manno-octulosonyl-lipid IV(A); KDO2-lipid IVA; KDO2-lipid A; Lauroyl-KDO2-lipid IV(A); ADP-L-glycero-beta-D-manno-heptose; Undecaprenyl phosphate alpha-L-Ara4N; 4-O-Phospho-alpha-Kdo-(2->6)-lipid IVA; Lipid IIA; alpha-Kdo-(2->4)-alpha-Kdo-(2->6)-[4-P-L-Ara4N]-lipid A; (9Z)-Hexadec-9-enoyl-KDO2-lipid IV(A); KDO2-lipid A 1-diphosphate; PEtN-KDO2-lipid A; KDO2-lipid A 1-(2-aminoethyl diphosphate); KDO2-lipid A 1,4'-bis(2-aminoethyl diphosphate); Lipid IVB; Deacyl-lipid IVB; Deacyl-lipid IVA; H. pylori KDO2-lipid A; Palmitoleoyl-myristoyl-KDO2-lipid A; 3'-O-Deacylated KDO2-lipid A; C16-KDO2-lipid A; 1-Dephospho-KDO2-lipid A; 1-PEtN-KDO2-lipid A; 1-PEtN-KDO-lipid A; 4'-Dephosphorylated 1-PEtN-KDO-lipid A; H. pylori KDO-lipid A; Stearoyl-KDO2-lipid IVA; Lipid IIB; (S)-2-Hydroxymyristate-modified lipid A; H. pylori KDO2-lipid IVA

This pathway is Lipopolysaccharide biosynthesis - Roseobacter denitrificans.
KEGG pathway rde00540
Class: Metabolism > Glycan biosynthesis and metabolism

Lipopolysaccharide (LPS) is the major component of the outer membrane of Gram-negative bacteria consisting of three domains: a hydrophobic anchor called lipid A, a non-repeating core oligosaccharide (OS) and a repetitive glycan polymer called O-antigen or O-polysaccharide (O-PS). The enzymes for the biosynthesis of lipid A are well conserved among Gram-negative bacterial species. The core OS connecting lipid A with O-antigen is divided into inner and outer parts. Five core types, K-12 and R1-R4, are identified in Escherichia coli, with the common inner part composed of Kdo (ketodeoxyoctulosonic acid) and Hep (heptose) residues and the outer part made of various sugar residues. O-antigen is the most variable part used for serotyping of pathogenic Escherichia coli, where about 170 types are known. All three domains are involved in toxicity, pathogenicity, antimicrobial resistance and other activities.

Related pathways
Amino sugar and nucleotide sugar metabolism; Biosynthesis of various nucleotide sugars
